Galactose metabolism in Erwinia tracheiphila

Class: Carbohydrate metabolism. Proteins placed by automatic annotation (unreviewed entries).

Member: galactokinase (EC 2.7.1.6). Genes: galK (SY86_01205, A0A0M2KLN1)
  alpha-D-galactose + ATP = alpha-D-galactose 1-phosphate + ADP + H(+) [RHEA:13553]
Member: UDP-glucose--hexose-1-phosphate uridylyltransferase (EC 2.7.7.12). Genes: SY86_01210 (A0A0M2KGR1)
  alpha-D-galactose 1-phosphate + UDP-alpha-D-glucose = alpha-D-glucose 1-phosphate + UDP-alpha-D-galactose [RHEA:13989]
Member: UDP-glucose 4-epimerase (EC 5.1.3.2). Genes: SY86_06215 (A0A0M2KCV9)
  UDP-alpha-D-glucose = UDP-alpha-D-galactose [RHEA:22168]
